Organism: Hypholoma sublateritium FD-334 SS-4. Proteins placed by automatic annotation (unreviewed entries).

Sub-pathway: succinate from succinyl-CoA (ligase route)
Step 1 of 1: succinate--CoA ligase (ADP-forming) (EC 6.2.1.5). Genes: HYPSUDRAFT_64276 (A0A0D2P578), HYPSUDRAFT_64223 (A0A0D2PBM3)
  succinate + ATP + CoA = succinyl-CoA + ADP + phosphate [RHEA:17661]

Sub-pathway: fumarate from succinate (eukaryal route)
Step 1 of 1: succinate dehydrogenase (EC 1.3.5.1). Genes: HYPSUDRAFT_56126 (A0A0D2L0P4), HYPSUDRAFT_147089 (A0A0D2NCY6), HYPSUDRAFT_205533 (A0A0D2NNG1)
  a quinone + succinate = fumarate + a quinol [RHEA:40523]

Pathway: tricarboxylic acid cycle (carbohydrate metabolism) in Hypholoma sublateritium FD-334 SS-4.
